Organism: Geosporobacter ferrireducens IRF9, genome GCF_001750685.1 (Clostridia); 9 of 11 orthologous groups of one pathway present.

- Cdd, Cytidine deaminase (COG0295; EC 3.5.4.5): Gferi_RS02245 (WP_236932679.1, 131 aa)
- SsnA, Cytosine deaminase (COG0402; EC 3.5.4.1): Gferi_RS14955 (WP_069977872.1, 474 aa), Gferi_RS24855 (WP_156782561.1, 421 aa)
- Upp, Uracil phosphoribosyltransferase (COG0035; EC 2.4.2.9): Gferi_RS11095 (WP_069976429.1, 209 aa)
- PyrR, Uracil phosphoribosyltransferase (COG2065; EC 2.4.2.9): Gferi_RS01760 (WP_069973979.1, 180 aa)
- Udk, Uridine kinase (COG0572; EC 2.7.1.48): Gferi_RS24075 (WP_069980661.1, 556 aa), Gferi_RS26930 (WP_236932668.1, 216 aa)
- DeoA, Thymidine phosphorylase (COG0213; EC 2.4.2.4): Gferi_RS00170 (WP_069973685.1, 441 aa)
- NrdA, Ribonucleotide reductase alpha subunit (COG0209; EC 1.17.4.1): Gferi_RS16975 (WP_069978559.1, 787 aa)
- Tdk, Thymidine kinase (COG1435; EC 2.7.1.21): Gferi_RS11165 (WP_069976449.1, 203 aa)
- Udp, Uridine phosphorylase (COG2820; EC 2.4.2.3): Gferi_RS09285 (WP_069975799.1, 247 aa)
Not found in this genome: NrdB (COG0208), URH1 (COG1957)

Pathway or system: Pyrimidine salvage.
